Organism: Spirosoma endbachense. Proteins placed by automatic annotation (unreviewed entries).

Member: molybdopterin adenylyltransferase (EC 2.7.7.75). Genes: GJR95_27850 (A0A6P1W114)
  molybdopterin + ATP + H(+) = adenylyl-molybdopterin + diphosphate [RHEA:31331]
Member: molybdopterin molybdotransferase (EC 2.10.1.1). Genes: GJR95_33285 (A0A6P1W6B9)
  adenylyl-molybdopterin + molybdate = Mo-molybdopterin + AMP + H(+) [RHEA:35047]
Member: GTP 3',8-cyclase (EC 4.1.99.22). Genes: moaA (GJR95_12910, A0A6P1VVR3)
  GTP + AH2 + S-adenosyl-L-methionine = (8S)-3',8-cyclo-7,8-dihydroguanosine 5'-triphosphate + 5'-deoxyadenosine + L-methionine + A + H(+) [RHEA:49576]
Other members. Genes: GJR95_13480 (A0A6P1VX65), moaC (GJR95_33290, A0A6P1W4T8)

Pathway: molybdopterin biosynthesis (cofactor biosynthesis) in Spirosoma endbachense.
